Pathway: Monobactam biosynthesis - Methanoculleus submarinus
KEGG pathway msum00261
Organism: Methanoculleus submarinus (Prokaryotes > Archaea > Methanobacteriota > Methanoculleus)
Projected from a reference pathway through KEGG orthologs, so not all of it need apply to this organism.
Class: Metabolism > Biosynthesis of other secondary metabolites

Monobactams are beta-lactam antibiotics containing a monocyclic beta-lactam nucleus, which is structurally different from penicillin and cephalosporin core structures with another fused ring. This diagram shows biosynthesis of nocardicin A, a naturally occurring monobactam, via the pentapeptide formed by condensation of L-4-hydroxyphenylglycine (L-pHPG), L-arginine and L-serine. Other naturally occurring monobactams are also shown but the biosynthetic pathway is not yet fully characterized. Sulfazecin and other 3-aminomonobactamic acid derivatives are derived from serine or threonine, and tabtoxinine-beta-lactam is a phytotoxin. Aztreonam, a synthetic monobactam originally isolated as SQ 26,180 from Chromobacterium violaceum, is the first clinically used monobactam.

Reactions:
  L-Aspartate => 4-Phospho-L-aspartate. ATP + L-Aspartate <=> ADP + 4-Phospho-L-aspartate (R00480, EC 2.7.2.4). Catalysed by aspartate kinase: OH143_07855.
  Pyruvate + L-Aspartate 4-semialdehyde => (2S,4S)-4-Hydroxy-2,3,4,5-tetrahydrodipicolinate. L-Aspartate 4-semialdehyde + Pyruvate <=> (2S,4S)-4-Hydroxy-2,3,4,5-tetrahydrodipicolinate + H2O (R10147, EC 4.3.3.7). Catalysed by 4-hydroxy-tetrahydrodipicolinate synthase: dapA (OH143_01505).
  (2S,4S)-4-Hydroxy-2,3,4,5-tetrahydrodipicolinate => 2,3,4,5-Tetrahydrodipicolinate. 2,3,4,5-Tetrahydrodipicolinate + NAD+ + H2O <=> (2S,4S)-4-Hydroxy-2,3,4,5-tetrahydrodipicolinate + NADH + H+ (R04198, EC 1.17.1.8). Catalysed by 4-hydroxy-tetrahydrodipicolinate reductase: dapB (OH143_01500).
  (2S,4S)-4-Hydroxy-2,3,4,5-tetrahydrodipicolinate => 2,3,4,5-Tetrahydrodipicolinate. 2,3,4,5-Tetrahydrodipicolinate + NADP+ + H2O <=> (2S,4S)-4-Hydroxy-2,3,4,5-tetrahydrodipicolinate + NADPH + H+ (R04199, EC 1.17.1.8). Catalysed by 4-hydroxy-tetrahydrodipicolinate reductase: dapB.

Other genes on the map:
  asd (OH143_01490): aspartate-semialdehyde dehydrogenase [K00133; EC 1.2.1.11]
